Organism: Mus musculus (translated from human by orthology)
Modification: phosphorylation
Evidence: text mining, prediction, high-throughput screens or automatic expansion of pathway diagrams; not curated as such by hand; the effect may be indirect

Proteins and sites reported downstream:
1. Irf3: Ser388 [REACH; PMID 20035788]

Upstream protein: Isg15
Protein name: Ubiquitin-like protein ISG15